Taurine and hypotaurine metabolism - Proteus terrae subsp. cibarius
KEGG pathway pcib00430
Organism: Proteus terrae subsp. cibarius (Prokaryotes > Bacteria > Enterobacteria > Proteus)
The steps and any description are KEGG's general ones. This genome's genes are matched to them by orthology.
Class: Metabolism > Metabolism of other amino acids

Phosphate acetyltransferase-acetate kinase pathway, acetyl-CoA => acetate (module M00579, complete in this genome):
Step 1: Acetyl-CoA <=> Acetyl phosphate. Acetyl-CoA + Orthophosphate <=> CoA + Acetyl phosphate (R00230, EC 2.3.1.8). Catalysed by phosphate acetyltransferase: F9282_12540; putative phosphotransacetylase: F9282_17395.
Step 2: Acetyl phosphate <=> Acetate. ATP + Acetate <=> ADP + Acetyl phosphate (R00315, EC 2.7.2.1). Catalysed by acetate kinase: F9282_12535.

Further reactions:
  Taurine => 5-L-Glutamyl-taurine. (5-L-Glutamyl)-peptide + Taurine <=> Peptide + 5-L-Glutamyl-taurine (R01687, EC 2.3.2.2). Catalysed by gamma-glutamyltranspeptidase / glutathione hydrolase: ggt (F9282_03135).

Modules complete in this genome:
  Phosphate acetyltransferase-acetate kinase pathway, acetyl-CoA => acetate (M00579)
